# Cell cycle organisation > cytokinesis > cell-plate formation > alpha-AURORA kinase activator (TPXL2/3)

Organism: Carica papaya
Source: MapMan bin assignment (PLAZA 5.0)

Genes assigned to this bin (1):
- Cpa.g.sc29.55

Identifier: 13.4.2.2
Parent bin: Cell cycle organisation > cytokinesis > cell-plate formation
